Organism: Roseibium marinum. Proteins placed by automatic annotation (unreviewed entries).

Member: glucose-6-phosphate isomerase (EC 5.3.1.9). Genes: pgi (CLV41_11228, A0A2S3ULP5)
  alpha-D-glucose 6-phosphate = beta-D-fructose 6-phosphate [RHEA:11816]
Member: triose-phosphate isomerase (EC 5.3.1.1). Genes: tpiA (CLV41_107129, A0A2S3UQW4)
  D-glyceraldehyde 3-phosphate = dihydroxyacetone phosphate [RHEA:18585]
Member: phosphoenolpyruvate carboxykinase (ATP) (EC 4.1.1.49). Genes: pckA (CLV41_101549, A0A2S3V2C5)
  oxaloacetate + ATP = phosphoenolpyruvate + ADP + CO2 [RHEA:18617]
Member: pyruvate carboxylase (EC 6.4.1.1). Genes: CLV41_102144 (A0A2S3UYQ2)
  hydrogencarbonate + pyruvate + ATP = oxaloacetate + ADP + phosphate + H(+) [RHEA:20844]

Pathway: gluconeogenesis (carbohydrate biosynthesis) in Roseibium marinum.
